A KEGG organism pathway
Organism: Aminirod propionatiphilus (Prokaryotes > Bacteria > Synergistota > Aminirod)
Projected from a reference pathway through KEGG orthologs, so not all of it need apply to this organism.

Reaction sequence 1:
1. L-Glutamine => Carbamoyl phosphate. 2 ATP + L-Glutamine + HCO3- + H2O <=> 2 ADP + Orthophosphate + L-Glutamate + Carbamoyl phosphate (R00575, EC 6.3.5.5). Catalysed by carbamoyl-phosphate synthase large subunit: carB (KIH16_05190); carbamoyl-phosphate synthase small subunit: carA (KIH16_05185).
2. Carbamoyl phosphate => N-Carbamoyl-L-aspartate. Carbamoyl phosphate + L-Aspartate <=> Orthophosphate + N-Carbamoyl-L-aspartate (R01397, EC 2.1.3.2). Catalysed by aspartate carbamoyltransferase catalytic subunit: KIH16_06135.
3. N-Carbamoyl-L-aspartate <=> (S)-Dihydroorotate. (S)-Dihydroorotate + H2O <=> N-Carbamoyl-L-aspartate (R01993, EC 3.5.2.3). Catalysed by dihydroorotase: KIH16_06140.
4. (S)-Dihydroorotate <=> Orotate. (S)-Dihydroorotate + Fumarate <=> Orotate + Succinate (R01867, EC 1.3.98.1). Catalysed by dihydroorotate dehydrogenase (fumarate): KIH16_01620. Alternatively: (S)-Dihydroorotate + NAD+ <=> Orotate + H+ + NADH (R01869, EC 1.3.1.14). Catalysed by dihydroorotate dehydrogenase electron transfer subunit: KIH16_06145; dihydroorotate dehydrogenase (NAD+) catalytic subunit: KIH16_06150.
5. Orotate + 5-Phospho-alpha-D-ribose 1-diphosphate <=> Orotidine 5'-phosphate. Orotidine 5'-phosphate + Diphosphate <=> Orotate + 5-Phospho-alpha-D-ribose 1-diphosphate (R01870, EC 2.4.2.10). Catalysed by orotate phosphoribosyltransferase: pyrE (KIH16_06160).
6. Orotidine 5'-phosphate => UMP. Orotidine 5'-phosphate <=> UMP + CO2 (R00965, EC 4.1.1.23). Catalysed by orotidine-5'-phosphate decarboxylase: pyrF (KIH16_06155).

Reaction sequence 2 (genes listed for only part of it):
1. UDP => dUDP. dUDP + Thioredoxin disulfide + H2O <=> Thioredoxin + UDP (R02018, EC 1.17.4.1). Catalysed by ribonucleoside-diphosphate reductase alpha chain: KIH16_04960.
2. dUDP <=> dUTP. Reaction R02331. No gene is listed for this step.
3. dUTP => dUMP. dUTP + H2O <=> dUMP + Diphosphate (R02100, EC 3.6.1.23). Catalysed by dUTP diphosphatase: dut (KIH16_07910).
4. dUMP => dTMP. 5,10-Methylenetetrahydrofolate + dUMP + NADPH + H+ <=> Tetrahydrofolate + dTMP + NADP+ (R06613, EC 2.1.1.148). Catalysed by thymidylate synthase (FAD): KIH16_07710.
5. dTMP => dTDP. ATP + dTMP <=> ADP + dTDP (R02094, EC 2.7.4.9). Catalysed by dTMP kinase: tmk (KIH16_06210).
6. dTDP <=> dTTP. Reaction R02093. No gene is listed for this step.

Reaction sequence 3 (genes listed for only part of it):
1. UMP <=> UDP. ATP + UMP <=> ADP + UDP (R00158, EC 2.7.4.22). Catalysed by uridylate kinase: pyrH (KIH16_05565).
2. UDP <=> UTP. Reaction R00156. No gene is listed for this step.
3. UTP => CTP. ATP + UTP + Ammonia <=> ADP + Orthophosphate + CTP (R00571, EC 6.3.4.2). Catalysed by CTP synthase: KIH16_09345. Alternatively: ATP + UTP + L-Glutamine + H2O <=> ADP + Orthophosphate + CTP + L-Glutamate (R00573, EC 6.3.4.2). Catalysed by CTP synthase: KIH16_09345.
4. CTP <=> CDP. Reaction R00570. No gene is listed for this step.

Further reactions:
- Uracil <=> 5,6-Dihydrouracil. 5,6-Dihydrouracil + NAD+ <=> Uracil + NADH + H+ (R00977, EC 1.3.1.1). Catalysed by dihydropyrimidine dehydrogenase (NAD+) subunit PreA: preA (KIH16_08045).
- 5,6-Dihydrouracil <=> 3-Ureidopropionate. 5,6-Dihydrouracil + H2O <=> 3-Ureidopropionate (R02269, EC 3.5.2.2). Catalysed by dihydropyrimidinase: hydA (KIH16_01320).
- Thymine <=> (R)-5,6-Dihydrothymine. (R)-5,6-Dihydrothymine + NAD+ <=> Thymine + NADH + H+ (R11026, EC 1.3.1.1). Catalysed by dihydropyrimidine dehydrogenase (NAD+) subunit PreA: preA.
- (R)-5,6-Dihydrothymine <=> (R)-3-Ureidoisobutyrate. (R)-5,6-Dihydrothymine + H2O <=> (R)-3-Ureidoisobutyrate (R03055, EC 3.5.2.2). Catalysed by dihydropyrimidinase: hydA.
- Uracil => UMP. UMP + Diphosphate <=> Uracil + 5-Phospho-alpha-D-ribose 1-diphosphate (R00966, EC 2.4.2.9). Catalysed by uracil phosphoribosyltransferase: upp (KIH16_06875); pyrimidine operon attenuation protein / uracil phosphoribosyltransferase: pyrR (KIH16_06130).
- UMP => Uridine. UMP + H2O <=> Uridine + Orthophosphate (R00963, EC 3.1.3.5). Catalysed by 5'/3'-nucleotidase: surE (KIH16_05610); 5'-nucleotidase / UDP-sugar diphosphatase: KIH16_05305.
- Uridine => UMP. ATP + Uridine <=> ADP + UMP (R00964, EC 2.7.1.48). Catalysed by uridine kinase: KIH16_03390.
- Uridine => UMP. UTP + Uridine <=> UDP + UMP (R00967). Catalysed by uridine kinase: KIH16_03390.
- Uridine => UMP. GTP + Uridine <=> GDP + UMP (R00968, EC 2.7.1.48). Catalysed by uridine kinase: KIH16_03390.
- Uridine => UMP. ITP + Uridine <=> IDP + UMP (R00970). Catalysed by uridine kinase: KIH16_03390.
- Uridine => Uracil. Uridine + H2O <=> Uracil + D-Ribose (R01080, EC 3.2.2.8). Catalysed by ribosylpyrimidine nucleosidase: KIH16_00870.
- Uridine <=> Uracil. Uridine + Orthophosphate <=> Uracil + alpha-D-Ribose 1-phosphate (R01876, EC 2.4.2.2). Catalysed by pyrimidine-nucleoside phosphorylase: KIH16_07250; purine/pyrimidine-nucleoside phosphorylase: KIH16_10425.
- Uridine => UMP. dGTP + Uridine <=> dGDP + UMP (R01880). Catalysed by uridine kinase: KIH16_03390.
- Uridine => UMP. dTTP + Uridine <=> dTDP + UMP (R02097). Catalysed by uridine kinase: KIH16_03390.
- Uridine => UMP. dCTP + Uridine <=> dCDP + UMP (R02327). Catalysed by uridine kinase: KIH16_03390.
- Uridine => UMP. dUTP + Uridine <=> dUDP + UMP (R02332). Catalysed by uridine kinase: KIH16_03390.
- dUMP => dUDP. ATP + dUMP <=> ADP + dUDP (R02098, EC 2.7.4.9). Catalysed by dTMP kinase: tmk.
- dUMP => Deoxyuridine. dUMP + H2O <=> Deoxyuridine + Orthophosphate (R02102, EC 3.1.3.5). Catalysed by 5'/3'-nucleotidase: surE; 5'-nucleotidase / UDP-sugar diphosphatase: KIH16_05305.
- Deoxyuridine <=> Uracil. Deoxyuridine + Orthophosphate <=> Uracil + 2-Deoxy-D-ribose 1-phosphate (R02484, EC 2.4.2.2). Catalysed by pyrimidine-nucleoside phosphorylase: KIH16_07250.
- dTMP => Thymidine. dTMP + H2O <=> Thymidine + Orthophosphate (R01569, EC 3.1.3.5). Catalysed by 5'/3'-nucleotidase: surE; 5'-nucleotidase / UDP-sugar diphosphatase: KIH16_05305.
- Thymidine <=> Thymine + 2-Deoxy-D-ribose 1-phosphate. Thymidine + Orthophosphate <=> Thymine + 2-Deoxy-D-ribose 1-phosphate (R01570, EC 2.4.2.2). Catalysed by pyrimidine-nucleoside phosphorylase: KIH16_07250; purine/pyrimidine-nucleoside phosphorylase: KIH16_10425.
- dTTP => dTMP. dTTP + H2O <=> dTMP + Diphosphate (R11323, EC 3.6.1.9, 3.6.1.-). Catalysed by nucleoside triphosphate diphosphatase: mazG (KIH16_07550); nucleoside triphosphate pyrophosphatase: maf (KIH16_04210).
- UTP => UMP. UTP + H2O <=> UMP + Diphosphate (R00662, EC 3.6.1.9, 3.6.1.-). Catalysed by nucleoside triphosphate diphosphatase: mazG; nucleoside triphosphate pyrophosphatase: maf.
- UTP => dUTP. UTP + Formate <=> dUTP + CO2 + H2O (R11635, EC 1.1.98.6). Catalysed by ribonucleoside-triphosphate reductase (formate): KIH16_01725.
- CTP => CMP. CTP + H2O <=> CMP + Diphosphate (R00515, EC 3.6.1.9, 3.6.1.-). Catalysed by nucleoside triphosphate diphosphatase: mazG; nucleoside triphosphate pyrophosphatase: maf.
- Cytosine => Uracil. Cytosine + H2O <=> Uracil + Ammonia (R00974, EC 3.5.4.1). Catalysed by cytosine/creatinine deaminase: codA (KIH16_02980).
- Cytosine <=> Cytidine. Cytidine + Orthophosphate <=> Cytosine + alpha-D-Ribose 1-phosphate (R02296, EC 2.4.2.2). Catalysed by pyrimidine-nucleoside phosphorylase: KIH16_07250; purine/pyrimidine-nucleoside phosphorylase: KIH16_10425.
- Cytidine => CMP. ATP + Cytidine <=> ADP + CMP (R00513, EC 2.7.1.48). Catalysed by uridine kinase: KIH16_03390.
- CMP => Cytidine. CMP + H2O <=> Cytidine + Orthophosphate (R00511, EC 3.1.3.5). Catalysed by 5'/3'-nucleotidase: surE; 5'-nucleotidase / UDP-sugar diphosphatase: KIH16_05305.
- Cytidine => CMP. UTP + Cytidine <=> UDP + CMP (R00516). Catalysed by uridine kinase: KIH16_03390.
- CMP <=> CDP. ATP + CMP <=> ADP + CDP (R00512, EC 2.7.4.25). Catalysed by CMP/dCMP kinase: cmk (KIH16_05975).
- CDP => dCDP. dCDP + Thioredoxin disulfide + H2O <=> Thioredoxin + CDP (R02024, EC 1.17.4.1). Catalysed by ribonucleoside-diphosphate reductase alpha chain: KIH16_04960.
- dCMP => dUMP. dCMP + H2O <=> dUMP + Ammonia (R01663, EC 3.5.4.12). Catalysed by dCMP deaminase: KIH16_02440.
- dCMP => Deoxycytidine. dCMP + H2O <=> Deoxycytidine + Orthophosphate (R01664, EC 3.1.3.5). Catalysed by 5'/3'-nucleotidase: surE; 5'-nucleotidase / UDP-sugar diphosphatase: KIH16_05305.
- dCMP <=> dCDP. ATP + dCMP <=> ADP + dCDP (R01665, EC 2.7.4.25). Catalysed by CMP/dCMP kinase: cmk.
- Deoxycytidine => Deoxyuridine. Deoxycytidine + H2O <=> Deoxyuridine + Ammonia (R02485, EC 3.5.4.5). Catalysed by cytidine deaminase: KIH16_07515.
- Cytidine => CMP. GTP + Cytidine <=> GDP + CMP (R00517, EC 2.7.1.48). Catalysed by uridine kinase: KIH16_03390.
- Cytidine => CMP. dATP + Cytidine <=> dADP + CMP (R01548). Catalysed by uridine kinase: KIH16_03390.
- Cytidine => Uridine. Cytidine + H2O <=> Uridine + Ammonia (R01878, EC 3.5.4.5). Catalysed by cytidine deaminase: KIH16_07515.
- Cytidine => CMP. dGTP + Cytidine <=> dGDP + CMP (R02091). Catalysed by uridine kinase: KIH16_03390.
- Cytidine => Cytosine. Cytidine + H2O <=> Cytosine + D-Ribose (R02137, EC 3.2.2.8). Catalysed by ribosylpyrimidine nucleosidase: KIH16_00870.
- Cytidine => CMP. dCTP + Cytidine <=> dCDP + CMP (R02371). Catalysed by uridine kinase: KIH16_03390.
- Cytidine => CMP. dUTP + Cytidine <=> dUDP + CMP (R02372). Catalysed by uridine kinase: KIH16_03390.
- CTP => dCTP. CTP + Formate <=> dCTP + CO2 + H2O (R11636, EC 1.1.98.6). Catalysed by ribonucleoside-triphosphate reductase (formate): KIH16_01725.
- 5-Methylcytosine => Thymine. 5-Methylcytosine + H2O <=> Thymine + Ammonia (R01411, EC 3.5.4.1). Catalysed by cytosine/creatinine deaminase: codA.
- 2',3'-Cyclic UMP => 3'-UMP. 2',3'-Cyclic UMP + H2O <=> 3'-UMP (R03538, EC 3.1.4.16). Catalysed by 2',3'-cyclic-nucleotide 2'-phosphodiesterase: KIH16_05000.
- 3'-UMP => Uridine. 3'-UMP + H2O <=> Uridine + Orthophosphate (R01877, EC 3.1.3.6). Catalysed by 5'/3'-nucleotidase: surE.
- 2',3'-Cyclic CMP => 3'-CMP. 2',3'-Cyclic CMP + H2O <=> 3'-CMP (R03929, EC 3.1.4.16). Catalysed by 2',3'-cyclic-nucleotide 2'-phosphodiesterase: KIH16_05000.
- 3'-CMP => Cytidine. 3'-CMP + H2O <=> Cytidine + Orthophosphate (R02370, EC 3.1.3.6). Catalysed by 5'/3'-nucleotidase: surE.

This pathway is Pyrimidine metabolism - Aminirod propionatiphilus.
KEGG pathway aprp00240
Class: Metabolism > Nucleotide metabolism
